F9
Organism: Rattus norvegicus (translated from human by orthology)
Evidence: text mining, prediction, high-throughput screens or automatic expansion of pathway diagrams; not curated as such by hand
Identifier: P16296
Protein name: Coagulation factor IX

Text-mined or predicted regulation:
Prkdc acts on F9 [NetworKIN; PMID 17570479]
Hnf4a regulates transcription of F9 [ARACNe-GTEx, PAZAR, DoRothEA confidence D; PMID 1631121, 8562402]
A0A0G2JSI8 regulates transcription of F9 [HTRIdb, RegNetwork, TRED, DoRothEA confidence D; PMID 20610535]
A6JL60 induces transcription of F9 [GEREDB; PMID 8628259]
Transcription factors without a cited paper, each regulates transcription of F9: A0A8I5ZMQ8, Foxa1, Gata3, Tal1 [PAZAR, DoRothEA confidence D]; Etv4, Nfia, Nfic [RegNetwork, TRED, DoRothEA confidence D]